Enterobactin biosynthesis in Neorhizobium galegae bv. orientalis str. HAMBI 540

Class: Siderophore biosynthesis. Proteins placed by automatic annotation (unreviewed entries).

Member. Genes: RG540_CH34590 (A0A068STT5)
  apo-[aryl-carrier protein] + CoA = holo-[aryl-carrier protein] + adenosine 3',5'-bisphosphate + H(+) [RHEA:48404]
  apo-[peptidyl-carrier protein] + CoA = holo-[peptidyl-carrier protein] + adenosine 3',5'-bisphosphate + H(+) [RHEA:46228]
